A KEGG organism pathway
Organism: Mycolicibacterium smegmatis MC2 155 (Prokaryotes > Bacteria > Actinomycetota > Mycolicibacterium)
The steps and any description are KEGG's general ones. This genome's genes are matched to them by orthology.

## Reactions
Cyclohexanone => epsilon-Caprolactone. Cyclohexanone + Oxygen + NADPH + H+ <=> epsilon-Caprolactone + NADP+ + H2O (R02231, EC 1.14.13.22). Catalysed by cyclohexanone monooxygenase: LJ00_12775, LJ00_27815.
epsilon-Caprolactone => 6-Hydroxyhexanoic acid. epsilon-Caprolactone + H2O <=> 6-Hydroxyhexanoic acid (R03751, EC 3.1.1.17, 3.1.1.83). Catalysed by gluconolactonase: LJ00_06345; epsilon-lactone hydrolase: LJ00_14980.
Adipyl-CoA => 5-Carboxy-2-pentenoyl-CoA. Adipyl-CoA + FAD <=> 5-Carboxy-2-pentenoyl-CoA + FADH2 (R06943, EC 1.3.99.-). Catalysed by acyl-CoA dehydrogenase: LJ00_10980.
5-Carboxy-2-pentenoyl-CoA => (3S)-3-Hydroxyadipyl-CoA. 5-Carboxy-2-pentenoyl-CoA + H2O <=> (3S)-3-Hydroxyadipyl-CoA (R06942, EC 4.2.1.17). Catalysed by enoyl-CoA hydratase: LJ00_05205, LJ00_11575, LJ00_15610, LJ00_23285, LJ00_26095; 3-hydroxyacyl-CoA dehydrogenase / enoyl-CoA hydratase / 3-hydroxybutyryl-CoA epimerase: LJ00_28285.
(3S)-3-Hydroxyadipyl-CoA => 3-Oxoadipyl-CoA. (3S)-3-Hydroxyadipyl-CoA + NAD+ <=> 3-Oxoadipyl-CoA + NADH + H+ (R06941, EC 1.1.1.35). Catalysed by 3-hydroxyacyl-CoA dehydrogenase / enoyl-CoA hydratase / 3-hydroxybutyryl-CoA epimerase: LJ00_28285.
Cyclohexyl isocyanide => N-Cyclohexylformamide. N-Cyclohexylformamide <=> Cyclohexyl isocyanide + H2O (R05771, EC 4.2.1.103). Catalysed by cyclohexyl-isocyanide hydratase: LJ00_16745.
Cyclohexane => Cyclohexanol. Cyclohexane + Oxygen + NADH + H+ <=> Cyclohexanol + NAD+ + H2O (R06945, EC 1.14.15.3). Catalysed by alkane 1-monooxygenase: LJ00_09170.

Name of this pathway: Caprolactam degradation - Mycolicibacterium smegmatis MC2 155
KEGG pathway msb00930
Class: Metabolism > Xenobiotics biodegradation and metabolism
